Organism: Methanococcoides burtonii DSM 6242. Proteins placed by automatic annotation (unreviewed entries).

Sub-pathway: L-proline from L-glutamate 5-semialdehyde
Step 1 of 1: pyrroline-5-carboxylate reductase (EC 1.5.1.2). Genes: proC (Mbur_2111, Q12U91)
  L-proline + NAD(+) = (S)-1-pyrroline-5-carboxylate + NADH + 2 H(+) [RHEA:14105]
  L-proline + NADP(+) = (S)-1-pyrroline-5-carboxylate + NADPH + 2 H(+) [RHEA:14109]

Pathway: L-proline biosynthesis (amino-acid biosynthesis) in Methanococcoides burtonii DSM 6242.
